Organism: Rattus norvegicus (translated from human by orthology)

Regulation collected from pathway and interaction resources:
- Binding partners, no direction known: A0A0G2JV27 [HuRI, IntAct; PMID 32296183]; Eda [HuRI, IntAct; PMID 25416956, 31515488, 32296183]; Klrc1 [HuRI, IntAct; PMID 32296183]; Klrc3 [HuRI, IntAct; PMID 32296183]

Target: A0A8I6AMU1
Identifier: A0A8I6AMU1